MapMan bin: Vesicle trafficking > endocytic trafficking > Retromer-mediated protein recycling
Species: Zoysia japonica ssp. nagirizaki
Database: MapMan bin assignment (PLAZA 5.0)
Identifier: 22.4.2
Parent bin: Vesicle trafficking > endocytic trafficking
Child terms with annotated genes: Vesicle trafficking > endocytic trafficking > Retromer-mediated protein recycling > Retromer complex (5); Vesicle trafficking > endocytic trafficking > Retromer-mediated protein recycling > regulatory factor (SNX1) (2); Vesicle trafficking > endocytic trafficking > Retromer-mediated protein recycling > regulatory factor (SNX2) (4); Vesicle trafficking > endocytic trafficking > Retromer-mediated protein recycling > BLOC-1 regulatory complex (2)

Vesicle trafficking > endocytic trafficking > Retromer-mediated protein recycling > Retromer complex (5):
Zjn_sc00013.1.g07380.1.sm.mkhc, Zjn_sc00014.1.g07510.1.sm.mkhc, Zjn_sc00038.1.g00220.1.sm.mkhc, Zjn_sc00055.1.g01440.1.sm.mkhc, Zjn_sc00138.1.g00580.1.sm.mk

Vesicle trafficking > endocytic trafficking > Retromer-mediated protein recycling > regulatory factor (SNX1) (2):
Zjn_sc00034.1.g06130.1.sm.mkhc, Zjn_sc00009.1.g05620.1.am.mkhc

Vesicle trafficking > endocytic trafficking > Retromer-mediated protein recycling > regulatory factor (SNX2) (4):
- Zjn_sc00012.1.g07030.1.sm.mkhc
- Zjn_sc00016.1.g00270.1.sm.mkhc
- Zjn_sc00025.1.g04870.1.sm.mkhc
- Zjn_sc00098.1.g00910.1.sm.mk

Vesicle trafficking > endocytic trafficking > Retromer-mediated protein recycling > BLOC-1 regulatory complex (2):
Zjn_sc00002.1.g10600.1.sm.mkhc Zjn_sc00086.1.g02290.1.sm.mkhc
